Organism: Secundilactobacillus oryzae JCM 18671. Proteins placed by automatic annotation (unreviewed entries).

Sub-pathway: CoA from (R)-pantothenate
Step 1 of 5: pantothenate kinase (EC 2.7.1.33). Genes: coaA (LOSG293_100470, A0A081BI14)
  (R)-pantothenate + ATP = (R)-4'-phosphopantothenate + ADP + H(+) [RHEA:16373]
Step 3 of 5: phosphopantothenoylcysteine decarboxylase (EC 4.1.1.36); phosphopantothenate--cysteine ligase (CTP) (EC 6.3.2.5). Genes: coaBC (LOSG293_010230, A0A081BFV7)
  N-[(R)-4-phosphopantothenoyl]-L-cysteine + H(+) = (R)-4'-phosphopantetheine + CO2 [RHEA:16793]
  (R)-4'-phosphopantothenate + L-cysteine + CTP = N-[(R)-4-phosphopantothenoyl]-L-cysteine + CMP + diphosphate + H(+) [RHEA:19397]
Step 4 of 5: pantetheine-phosphate adenylyltransferase (EC 2.7.7.3). Genes: coaD (LOSG293_030810, A0A081BGS4)
  (R)-4'-phosphopantetheine + ATP + H(+) = 3'-dephospho-CoA + diphosphate [RHEA:19801]
Step 5 of 5: dephospho-CoA kinase (EC 2.7.1.24). Genes: coaE (LOSG293_010990, A0A081BG32)
  3'-dephospho-CoA + ATP = ADP + CoA + H(+) [RHEA:18245]

Pathway: coenzyme A biosynthesis (cofactor biosynthesis) in Secundilactobacillus oryzae JCM 18671.
